Organism: Cyclonatronum proteinivorum. Proteins placed by automatic annotation (unreviewed entries).

Sub-pathway: L-threonine from L-aspartate
Step 1 of 5: aspartate kinase (EC 2.7.2.4). Genes: CYPRO_0357 (A0A345UGP3)
  L-aspartate + ATP = 4-phospho-L-aspartate + ADP [RHEA:23776]
Step 1 of 5: aspartate kinase (EC 2.7.2.4); homoserine dehydrogenase (EC 1.1.1.3). Genes: CYPRO_1958 (A0A345UL56)
  L-aspartate + ATP = 4-phospho-L-aspartate + ADP [RHEA:23776]
  L-homoserine + NAD(+) = L-aspartate 4-semialdehyde + NADH + H(+) [RHEA:15757]
  L-homoserine + NADP(+) = L-aspartate 4-semialdehyde + NADPH + H(+) [RHEA:15761]
Step 3 of 5: homoserine dehydrogenase (EC 1.1.1.3). Genes: CYPRO_2328 (A0A345UM72)
  L-homoserine + NAD(+) = L-aspartate 4-semialdehyde + NADH + H(+) [RHEA:15757]
  L-homoserine + NADP(+) = L-aspartate 4-semialdehyde + NADPH + H(+) [RHEA:15761]
Step 4 of 5: homoserine kinase (EC 2.7.1.39). Genes: thrB (CYPRO_1959, A0A345UL57)
  L-homoserine + ATP = O-phospho-L-homoserine + ADP + H(+) [RHEA:13985]
Step 5 of 5: threonine synthase (EC 4.2.3.1). Genes: CYPRO_1960 (A0A345UL58)
  O-phospho-L-homoserine + H2O = L-threonine + phosphate [RHEA:10840]

Pathway: L-threonine biosynthesis (amino-acid biosynthesis) in Cyclonatronum proteinivorum.
